Dimethylallyl diphosphate biosynthesis in Strongyloides venezuelensis

Class: Isoprenoid biosynthesis. Proteins placed by automatic annotation (unreviewed entries).

Sub-pathway: dimethylallyl diphosphate from isopentenyl diphosphate
Step 1 of 1: isopentenyl-diphosphate Delta-isomerase (EC 5.3.3.2). Genes: A0A0K0F9E7
  isopentenyl diphosphate = dimethylallyl diphosphate [RHEA:23284]
